A KEGG organism pathway
Organism: Nocardioides okcheonensis (Prokaryotes > Bacteria > Actinomycetota > Nocardioides)
Derived from the reference map by orthology, which does not show that the pathway is active here.

Reactions
* 1,3,4,6-Tetrachloro-1,4-cyclohexadiene => 2,4,5-Trichloro-2,5-cyclohexadiene-1-ol. 1,3,4,6-Tetrachloro-1,4-cyclohexadiene + H2O <=> 2,4,5-Trichloro-2,5-cyclohexadiene-1-ol + Hydrochloric acid (R05369, EC 3.8.1.5). Catalysed by haloalkane dehalogenase: LN652_12565.
* 2,4,5-Trichloro-2,5-cyclohexadiene-1-ol => 2,5-Dichloro-2,5-cyclohexadiene-1,4-diol. 2,4,5-Trichloro-2,5-cyclohexadiene-1-ol + H2O <=> 2,5-Dichloro-2,5-cyclohexadiene-1,4-diol + Hydrochloric acid (R05370, EC 3.8.1.5). Catalysed by haloalkane dehalogenase: LN652_12565.
* beta-1,2,3,4,5,6-Hexachlorocyclohexane => beta-2,3,4,5,6-Pentachlorocyclohexanol. beta-1,2,3,4,5,6-Hexachlorocyclohexane + H2O <=> beta-2,3,4,5,6-Pentachlorocyclohexanol + Hydrochloric acid (R07669, EC 3.8.1.5). Catalysed by haloalkane dehalogenase: LN652_12565.
* beta-2,3,4,5,6-Pentachlorocyclohexanol => beta-2,3,5,6-Tetrachloro-1,4-cyclohexanediol. beta-2,3,4,5,6-Pentachlorocyclohexanol + H2O <=> beta-2,3,5,6-Tetrachloro-1,4-cyclohexanediol + Hydrochloric acid (R07670, EC 3.8.1.5). Catalysed by haloalkane dehalogenase: LN652_12565.

Name of this pathway: Chlorocyclohexane and chlorobenzene degradation - Nocardioides okcheonensis
KEGG pathway noq00361
Class: Metabolism > Xenobiotics biodegradation and metabolism
